Lysine biosynthesis in Dissulfurimicrobium hydrothermale Sh68

Genome GCF_022026155.1 (Other_Bacteria); 7 of 12 orthologous groups present.

- MetL1, Aspartate kinase (COG0527; EC 2.7.2.4): LGS26_RS08790 (WP_237888500.1, 409 aa)
- Asd, Aspartate-semialdehyde dehydrogenase (COG0136; EC 1.2.1.11): LGS26_RS03830 (WP_237889318.1, 339 aa)
- DapA, 4-hydroxy-tetrahydrodipicolinate synthase (COG0329; EC 4.3.3.7): LGS26_RS04615 (WP_237889850.1, 296 aa)
- DapB, 4-hydroxy-tetrahydrodipicolinate reductase (COG0289; EC 1.17.1.8): LGS26_RS04620 (WP_237889686.1, 268 aa)
- DapF, Diaminopimelate epimerase (COG0253; EC 5.1.1.7): LGS26_RS09135 (WP_237888564.1, 272 aa)
- LysA, Diaminopimelate decarboxylase (COG0019; EC 4.1.1.20): LGS26_RS09130 (WP_237888563.1, 422 aa)
- LysX, LysW-2-aminoadipate ligase (COG0189; EC 6.3.2.43): LGS26_RS05895 (WP_237887854.1, 256 aa)
Not found in this genome: DapD (COG2171), AbgB (COG1473), ARO8 (COG1167), Lys2b (COG3320), Saccharopine reductase (COG1748)
